Organism: Mesobacillus subterraneus. Proteins placed by automatic annotation (unreviewed entries).

Sub-pathway: phosphatidylethanolamine from CDP-diacylglycerol
Step 2 of 2: phosphatidylserine decarboxylase (EC 4.1.1.65). Genes: psd (UB32_10395, A0A0D6Z8E3)
  a 1,2-diacyl-sn-glycero-3-phospho-L-serine + H(+) = a 1,2-diacyl-sn-glycero-3-phosphoethanolamine + CO2 [RHEA:20828]

Pathway: phosphatidylethanolamine biosynthesis (phospholipid metabolism) in Mesobacillus subterraneus.
